Organism: Danio rerio

Inferred computationally, by protein orthology, from the curated human pathway; names of forms and residue numbers follow that pathway's proteins.

Steps:

Reaction 1: PTB and hnRNPA1 bind FGFR2 pre-mRNA to repress IIIb splicing and promote formation of FGFR2c mRNA
ptbp1a + hnrnpa1b + capped, methylated pre-FGFR2 mRNA:CBC complex -> FGFR2 IIIc-specific splicing complex
Location: nucleoplasm
Where:
  capped, methylated pre-FGFR2 mRNA:CBC complex = complex of Ghost homologue of capped, methylated FGFR2 nascent transcript, Cap Binding Complex (CBC), RNA Polymerase II (unphosphorylated):TFIIF complex
  Cap Binding Complex (CBC) = complex of NCBP2, Ghost homologue of NCBP1
  RNA Polymerase II (unphosphorylated):TFIIF complex = complex of RNA Polymerase II holoenzyme complex (unphosphorylated), TFIIF
  RNA Polymerase II holoenzyme complex (unphosphorylated) = complex of POLR2F, POLR2J, POLR2I, POLR2C, POLR2A, polr2eb, POLR2B, POLR2G, Ghost homologue of POLR2D, POLR2L, POLR2K, POLR2H
  TFIIF = complex of gtf2f2a, GTF2F1
  FGFR2 IIIc-specific splicing complex = complex of ptbp1a, hnrnpa1b, capped, methylated pre-FGFR2 mRNA:CBC complex
PMID: 1906035, 9858549, 9271388, 10982855

Participating genes (16): gtf2f1, gtf2f2a, hnrnpa1b, ncbp2, polr2a, polr2b, polr2c, polr2eb, polr2f, polr2g, polr2h, polr2i, polr2j, polr2k, polr2l, ptbp1a

Name of the pathway: FGFR2 alternative splicing
Reactome R-DRE-6803529

Parent pathway: Signaling by FGFR2

PMID: 18573884, 15863030, 16603716, 17959601, 7651400, 8668531, 16449636, 12419237, 10938105, 11313454, 9858549, 10982855, 19285943, 12393912, 15684416